# Oxidative phosphorylation - Streptomonospora nanhaiensis
KEGG pathway snah00190
Organism: Streptomonospora nanhaiensis (Prokaryotes > Bacteria > Actinomycetota > Streptomonospora)
The steps and any description are KEGG's general ones. This genome's genes are matched to them by orthology.
Class: Metabolism > Energy metabolism

[Genes]
* OUQ99_28200: NADH-quinone oxidoreductase subunit
* OUQ99_28195: NADH-quinone oxidoreductase subunit
* OUQ99_28190: NADH-quinone oxidoreductase subunit

[Modules complete in this genome]
* NADH:quinone oxidoreductase, prokaryotes (M00144)
* Cytochrome bc1 complex respiratory unit (M00151)
* Cytochrome c oxidase, prokaryotes (M00155)
* F-type ATPase, prokaryotes and chloroplasts (M00157)
